A KEGG organism pathway
Organism: Kingella potus (Prokaryotes > Bacteria > Betaproteobacteria > Kingella)
Projected from a reference pathway through KEGG orthologs, so not all of it need apply to this organism.

[Genes]
rpoA (LVJ84_12425): DNA-directed RNA polymerase subunit alpha [K03040; EC 2.7.7.6]
rpoZ (LVJ84_08985): DNA-directed RNA polymerase subunit omega [K03060; EC 2.7.7.6]

Name of this pathway: RNA polymerase - Kingella potus
KEGG pathway kpot03020
Class: Genetic Information Processing > Transcription
